RNA processing > organelle machinery > RNA modification > C-to-U RNA editing > PPR-type RNA editing factor activities > RNA editing factor (PPME)
Capsicum annuum, MapMan bin assignment (PLAZA 5.0)

Identifier: 16.11.3.3.4.58
Parent bin: RNA processing > organelle machinery > RNA modification > C-to-U RNA editing > PPR-type RNA editing factor activities

Genes assigned to this bin (1):
- CAN.G1129.54
